Lipoprotein biosynthesis (N-acyl transfer) in Halomonas halmophila

Class: Protein modification. Proteins placed by automatic annotation (unreviewed entries).

Member: apolipoprotein N-acyltransferase (EC 2.3.1.269). Genes: lnt (HHA01_04160, A0A4Y4EUE3)
  N-terminal S-1,2-diacyl-sn-glyceryl-L-cysteinyl-[lipoprotein] + a glycerophospholipid = N-acyl-S-1,2-diacyl-sn-glyceryl-L-cysteinyl-[lipoprotein] + a 2-acyl-sn-glycero-3-phospholipid + H(+) [RHEA:48228]
